# Folate biosynthesis - Mustela nigripes (black-footed ferret)
KEGG pathway mnp00790
Organism: Mustela nigripes (black-footed ferret) (Eukaryotes > Animals > Mammals > Carnivora)
Genes are placed on KEGG's reference pathway by orthology. The organism may not use every step.
Class: Metabolism > Metabolism of cofactors and vitamins

[Tetrahydrobiopterin biosynthesis, GTP => BH4 (module M00842, complete in this genome)]
(1) GTP => Formamidopyrimidine nucleoside triphosphate. GTP + H2O <=> Formamidopyrimidine nucleoside triphosphate (R00428, EC 3.5.4.16). Catalysed by GTP cyclohydrolase IA: GCH1 (131999962).
(2) Formamidopyrimidine nucleoside triphosphate => 2,5-Diaminopyrimidine nucleoside triphosphate. Formamidopyrimidine nucleoside triphosphate + H2O <=> 2,5-Diaminopyrimidine nucleoside triphosphate + Formate (R05046, EC 3.5.4.16). Catalysed by GTP cyclohydrolase IA: GCH1.
(3) 2,5-Diaminopyrimidine nucleoside triphosphate <=> 2,5-Diamino-6-(5'-triphosphoryl-3',4'-trihydroxy-2'-oxopentyl)-amino-4-oxopyrimidine (R05048, EC 3.5.4.16). Catalysed by GTP cyclohydrolase IA: GCH1.
(4) 2,5-Diamino-6-(5'-triphosphoryl-3',4'-trihydroxy-2'-oxopentyl)-amino-4-oxopyrimidine => 7,8-Dihydroneopterin 3'-triphosphate. 7,8-Dihydroneopterin 3'-triphosphate + H2O <=> 2,5-Diamino-6-(5'-triphosphoryl-3',4'-trihydroxy-2'-oxopentyl)-amino-4-oxopyrimidine (R04639, EC 3.5.4.16). Catalysed by GTP cyclohydrolase IA: GCH1.
(5) 7,8-Dihydroneopterin 3'-triphosphate => 6-Pyruvoyltetrahydropterin. 7,8-Dihydroneopterin 3'-triphosphate <=> 6-Pyruvoyltetrahydropterin + Triphosphate (R04286, EC 4.2.3.12). Catalysed by 6-pyruvoyltetrahydropterin/6-carboxytetrahydropterin synthase: PTS (132028284).
(6) 6-Pyruvoyltetrahydropterin => Tetrahydrobiopterin. Tetrahydrobiopterin + 2 NADP+ <=> 6-Pyruvoyltetrahydropterin + 2 NADPH + 2 H+ (R08208, EC 1.1.1.153). Catalysed by sepiapterin reductase: SPR (132022510).

[Molybdenum cofactor biosynthesis, GTP => molybdenum cofactor (module M00880, complete in this genome)]
(1) GTP => (8S)-3',8-Cyclo-7,8-dihydroguanosine 5'-triphosphate. GTP + S-Adenosyl-L-methionine + Reduced acceptor <=> (8S)-3',8-Cyclo-7,8-dihydroguanosine 5'-triphosphate + 5'-Deoxyadenosine + L-Methionine + Acceptor (R09394, EC 4.1.99.22). Catalysed by GTP 3',8-cyclase / cyclic pyranopterin monophosphate synthase: MOCS1 (132018082).
(2) (8S)-3',8-Cyclo-7,8-dihydroguanosine 5'-triphosphate => Precursor Z. (8S)-3',8-Cyclo-7,8-dihydroguanosine 5'-triphosphate + H2O <=> Precursor Z + Diphosphate (R11372, EC 4.6.1.17). Catalysed by GTP 3',8-cyclase / cyclic pyranopterin monophosphate synthase: MOCS1.
(3) Precursor Z => Molybdopterin. Precursor Z + 2 Thiocarboxy-[sulfur-carrier protein] <=> Molybdopterin + 2 Sulfur-carrier protein (R09395, EC 2.8.1.12). Catalysed by molybdopterin synthase catalytic subunit: MOCS2 (132028300).
(4) Molybdopterin => Adenylated molybdopterin. ATP + Molybdopterin <=> Diphosphate + Adenylated molybdopterin (R09726, EC 2.7.7.75). Catalysed by gephyrin: GPHN (132000040).
(5) Adenylated molybdopterin => Molybdoenzyme molybdenum cofactor. Adenylated molybdopterin + Molybdate <=> Molybdoenzyme molybdenum cofactor + AMP + H2O (R09735, EC 2.10.1.1). Catalysed by gephyrin: GPHN.

[Tetrahydrofolate biosynthesis, GTP => THF (module M00126, partly present)]
(1) GTP => Formamidopyrimidine nucleoside triphosphate. Reaction R00428 (GCH1), as in step 1 of module M00842.
(2) Formamidopyrimidine nucleoside triphosphate => 2,5-Diaminopyrimidine nucleoside triphosphate. Reaction R05046 (GCH1), as in step 2 of module M00842.
(3) 2,5-Diaminopyrimidine nucleoside triphosphate => 2,5-Diamino-6-(5'-triphosphoryl-3',4'-trihydroxy-2'-oxopentyl)-amino-4-oxopyrimidine. Reaction R05048 (GCH1), as in step 3 of module M00842.
(4) 2,5-Diamino-6-(5'-triphosphoryl-3',4'-trihydroxy-2'-oxopentyl)-amino-4-oxopyrimidine => 7,8-Dihydroneopterin 3'-triphosphate. Reaction R04639 (GCH1), as in step 4 of module M00842.
(5) 7,8-Dihydroneopterin 3'-triphosphate => Dihydroneopterin phosphate. Reaction R04638. No gene is listed for this step.
(6) Dihydroneopterin phosphate => 7,8-Dihydroneopterin. Reaction R04621. No gene is listed for this step.
  Alternative to steps 5-6: 7,8-Dihydroneopterin 3'-triphosphate => 7,8-Dihydroneopterin. 7,8-Dihydroneopterin 3'-triphosphate + 3 H2O <=> 7,8-Dihydroneopterin + 3 Orthophosphate (R04620, EC 3.1.3.1). Catalysed by alkaline phosphatase: ALPL (132001726), ALPI (132013645).
(7) 7,8-Dihydroneopterin => 6-(Hydroxymethyl)-7,8-dihydropterin. Reaction R03504. No gene is listed for this step.
(8) 6-(Hydroxymethyl)-7,8-dihydropterin => 6-Hydroxymethyl-7,8-dihydropterin diphosphate. Reaction R03503. No gene is listed for this step.
(9) From the product of step 7: 6-(Hydroxymethyl)-7,8-dihydropterin => Dihydropteroate. Reaction R03066. No gene is listed for this step.
(10) From the product of step 8: 6-Hydroxymethyl-7,8-dihydropterin diphosphate => Dihydropteroate. Reaction R03067. No gene is listed for this step.
(11) Dihydropteroate => Dihydrofolate. ATP + Dihydropteroate + L-Glutamate <=> ADP + Orthophosphate + Dihydrofolate (R02237, EC 6.3.2.17). Catalysed by folylpolyglutamate synthase: FPGS (132024404).
(12) Dihydrofolate <=> Tetrahydrofolate. Tetrahydrofolate + NAD+ <=> Dihydrofolate + NADH + H+ (R00936, EC 1.5.1.3). Catalysed by dihydrofolate reductase: 132008555, 132008613. Alternatively: Tetrahydrofolate + NADP+ <=> Dihydrofolate + NADPH + H+ (R00939, EC 1.5.1.3). Catalysed by dihydrofolate reductase: 132008555, 132008613.

[Further reactions]
  7,8-Dihydroneopterin 3'-triphosphate => 6-Carboxy-5,6,7,8-tetrahydropterin. 7,8-Dihydroneopterin 3'-triphosphate + H2O <=> 6-Carboxy-5,6,7,8-tetrahydropterin + Acetaldehyde + Triphosphate (R09959, EC 4.1.2.50). Catalysed by 6-pyruvoyltetrahydropterin/6-carboxytetrahydropterin synthase: PTS.
  Dihydrofolate <=> Folate. Dihydrofolate + NAD+ <=> Folate + NADH + H+ (R02235, EC 1.5.1.3). Catalysed by dihydrofolate reductase: 132008555, 132008613.
  Folate => Tetrahydrofolate. Tetrahydrofolate + 2 NAD+ <=> Folate + 2 NADH + 2 H+ (R00937, EC 1.5.1.3). Catalysed by dihydrofolate reductase: 132008555, 132008613.
  Tetrahydrofolate <=> THF-L-glutamate. ATP + Tetrahydrofolate + L-Glutamate <=> ADP + Orthophosphate + THF-L-glutamate (R00942, EC 6.3.2.17). Catalysed by folylpolyglutamate synthase: FPGS.
  Folate => Tetrahydrofolate. Tetrahydrofolate + 2 NADP+ <=> Folate + 2 NADPH + 2 H+ (R00940, EC 1.5.1.3). Catalysed by dihydrofolate reductase: 132008555, 132008613.
  Dihydrofolate <=> Folate. Dihydrofolate + NADP+ <=> Folate + NADPH + H+ (R02236, EC 1.5.1.3). Catalysed by dihydrofolate reductase: 132008555, 132008613.
  6-Pyruvoyltetrahydropterin => 6-Lactoyl-5,6,7,8-tetrahydropterin. 6-Lactoyl-5,6,7,8-tetrahydropterin + NADP+ <=> 6-Pyruvoyltetrahydropterin + NADPH + H+ (R04285, EC 1.1.1.184, 1.1.1.21). Catalysed by aldehyde reductase: AKR1B1 (132015688); carbonyl reductase 1: CBR1 (132012378), 132012380.
  6-Lactoyl-5,6,7,8-tetrahydropterin => Tetrahydrobiopterin. Tetrahydrobiopterin + NADP+ <=> 6-Lactoyl-5,6,7,8-tetrahydropterin + NADPH + H+ (R01813, EC 1.1.1.153). Catalysed by sepiapterin reductase: SPR.
  Tetrahydrobiopterin => 4a-Hydroxytetrahydrobiopterin. L-Phenylalanine + Tetrahydrobiopterin + Oxygen <=> L-Tyrosine + 4a-Hydroxytetrahydrobiopterin (R07211, EC 1.14.16.1). Catalysed by phenylalanine-4-hydroxylase: PAH (132019315).
  4a-Hydroxytetrahydrobiopterin => Dihydrobiopterin. 4a-Hydroxytetrahydrobiopterin <=> Dihydrobiopterin + H2O (R04734, EC 4.2.1.96). Catalysed by 4a-hydroxytetrahydrobiopterin dehydratase: PCBD1 (132016410), PCBD2 (132028531).
  Dihydrobiopterin <=> Tetrahydrobiopterin. Dihydrobiopterin + NADH + H+ <=> Tetrahydrobiopterin + NAD+ (R01793, EC 1.5.1.34). Catalysed by dihydropteridine reductase: QDPR (132004856).
  Tetrahydrobiopterin => 4a-Hydroxytetrahydrobiopterin. L-Tyrosine + Tetrahydrobiopterin + Oxygen <=> 3,4-Dihydroxy-L-phenylalanine + 4a-Hydroxytetrahydrobiopterin (R07212, EC 1.14.16.2). Catalysed by tyrosine 3-monooxygenase: TH (132016827).
  Tetrahydrobiopterin => 4a-Hydroxytetrahydrobiopterin. L-Tryptophan + Tetrahydrobiopterin + Oxygen <=> 5-Hydroxy-L-tryptophan + 4a-Hydroxytetrahydrobiopterin (R07213, EC 1.14.16.4). Catalysed by tryptophan 5-monooxygenase: TPH1 (132012086), TPH2 (132020562).
  Dihydrobiopterin <=> Tetrahydrobiopterin. Dihydrobiopterin + NADPH + H+ <=> Tetrahydrobiopterin + NADP+ (R01794, EC 1.5.1.34). Catalysed by dihydropteridine reductase: QDPR.
  7,8-Dihydrobiopterin => Tetrahydrobiopterin. Tetrahydrobiopterin + NADP+ <=> 7,8-Dihydrobiopterin + NADPH + H+ (R11765, EC 1.5.1.3). Catalysed by dihydrofolate reductase: 132008555, 132008613.
  Sepiapterin => 7,8-Dihydrobiopterin. 7,8-Dihydrobiopterin + NADP+ <=> Sepiapterin + NADPH + H+ (R02975, EC 1.1.1.153, 1.1.1.184). Catalysed by sepiapterin reductase: SPR; carbonyl reductase 1: CBR1, 132012380.
  6-Pyruvoyltetrahydropterin => 6-(1'-Hydroxy-2'-oxopropyl)-tetrahydropterin. 6-(1'-Hydroxy-2'-oxopropyl)-tetrahydropterin + NADP+ <=> 6-Pyruvoyltetrahydropterin + NADPH + H+ (R11763, EC 1.1.1.153, 1.1.1.213). Catalysed by sepiapterin reductase: SPR; aldo-keto reductase family 1 member C3: 132020017.
  6-(1'-Hydroxy-2'-oxopropyl)-tetrahydropterin => Tetrahydrobiopterin. Tetrahydrobiopterin + NADP+ <=> 6-(1'-Hydroxy-2'-oxopropyl)-tetrahydropterin + NADPH + H+ (R11764, EC 1.1.1.21). Catalysed by aldehyde reductase: AKR1B1.
  Molybdoenzyme molybdenum cofactor => Thio-molybdenum cofactor. Molybdoenzyme molybdenum cofactor + L-Cysteine + Reduced acceptor + H+ <=> Thio-molybdenum cofactor + L-Alanine + H2O + Acceptor (R11583, EC 2.8.1.9). Catalysed by molybdenum cofactor sulfurtransferase: MOCOS (132023576).
  THF-polyglutamate <=> THF-polyglutamate. ATP + THF-polyglutamate(n) + L-Glutamate <=> ADP + Orthophosphate + THF-polyglutamate(n+1) (R04241, EC 6.3.2.17). Catalysed by folylpolyglutamate synthase: FPGS.
  THF-polyglutamate => Tetrahydrofolate. THF-polyglutamate + (n-1) H2O <=> Tetrahydrofolate + (n-1) L-Glutamate (R04242, EC 3.4.19.9). Catalysed by gamma-glutamyl hydrolase: GGH (132014045).

[Modules complete in this genome]
  Tetrahydrobiopterin biosynthesis, GTP => BH4 (M00842)
  Molybdenum cofactor biosynthesis, GTP => molybdenum cofactor (M00880)
